L-homocysteine biosynthesis in Thermoproteus tenax Kra 1

Class: Amino-acid biosynthesis. Proteins placed by automatic annotation (unreviewed entries).

Sub-pathway: L-homocysteine from S-adenosyl-L-homocysteine
Step 1 of 1: adenosylhomocysteinase (EC 3.13.2.1). Genes: ahcY (TTX_1629, G4RL08)
  S-adenosyl-L-homocysteine + H2O = L-homocysteine + adenosine [RHEA:21708]
